Organism: Mucilaginibacter terrigena. Proteins placed by automatic annotation (unreviewed entries).

Sub-pathway: glycine from L-serine
Step 1 of 1: glycine hydroxymethyltransferase (EC 2.1.2.1). Genes: glyA (EWM62_18425, A0A4Q5LH25)
  (6R)-5,10-methylene-5,6,7,8-tetrahydrofolate + glycine + H2O = (6S)-5,6,7,8-tetrahydrofolate + L-serine [RHEA:15481]

Pathway: glycine biosynthesis (amino-acid biosynthesis) in Mucilaginibacter terrigena.
